Organism: Beta vulgaris subsp. vulgaris
Source: MapMan bin assignment (MapMan store resource 534)

Genes assigned to this bin (4):
bv4_084640_hwfw, bv8_196200_qjnt, bv9_220710_ipdk, bv_011480_ohdg

MapMan bin: Vesicle trafficking > multi-pathway trafficking regulation > vesicle tethering > RAB5-RAB7-dependent pathway > small GTPase (RAB5)
Identifier: 22.5.2.5.1
Parent bin: Vesicle trafficking > multi-pathway trafficking regulation > vesicle tethering > RAB5-RAB7-dependent pathway
